Pyridoxal 5'-phosphate biosynthesis in Aspergillus sclerotiicarbonarius CBS 121057

Class: Cofactor biosynthesis. Proteins placed by automatic annotation (unreviewed entries).

Member: pyridoxal 5'-phosphate synthase (glutamine hydrolyzing) (EC 4.3.3.6). Genes: BO78DRAFT_398239 (A0A319E5E5), BO78DRAFT_359342 (A0A319ENN7)
  aldehydo-D-ribose 5-phosphate + D-glyceraldehyde 3-phosphate + L-glutamine = pyridoxal 5'-phosphate + L-glutamate + phosphate + 3 H2O + H(+) [RHEA:31507]
